L-valine biosynthesis in Thiomicrorhabdus xiamenensis

Class: Amino-acid biosynthesis. Proteins placed by automatic annotation (unreviewed entries).

Sub-pathway: L-valine from pyruvate
Step 1 of 4: acetolactate synthase (EC 2.2.1.6). Genes: ilvN (HQN79_03960, A0A7D4SHV1), HQN79_03955 (A0A7D4SZV2)
  2 pyruvate + H(+) = (2S)-2-acetolactate + CO2 [RHEA:25249]
Step 2 of 4: ketol-acid reductoisomerase (NADP(+)) (EC 1.1.1.86); ketol-acid reductoisomerase [NAD(P)(+)] (EC 1.1.1.383). Genes: ilvC (HQN79_03965, A0A7D4SMN3)
  (2R)-2,3-dihydroxy-3-methylbutanoate + NADP(+) = (2S)-2-acetolactate + NADPH + H(+) [RHEA:22068]
  (2R,3R)-2,3-dihydroxy-3-methylpentanoate + NADP(+) = (S)-2-ethyl-2-hydroxy-3-oxobutanoate + NADPH + H(+) [RHEA:13493]
Step 3 of 4: dihydroxy-acid dehydratase (EC 4.2.1.9). Genes: ilvD (HQN79_03790, A0A7D4NJY9)
  (2R,3R)-2,3-dihydroxy-3-methylpentanoate = (S)-3-methyl-2-oxopentanoate + H2O [RHEA:27694]
  (2R)-2,3-dihydroxy-3-methylbutanoate = 3-methyl-2-oxobutanoate + H2O [RHEA:24809]
Step 4 of 4: branched-chain-amino-acid transaminase (EC 2.6.1.42). Genes: ilvE (HQN79_03105, A0A7D4NQF0)
  L-isoleucine + 2-oxoglutarate = (S)-3-methyl-2-oxopentanoate + L-glutamate [RHEA:24801]
  L-valine + 2-oxoglutarate = 3-methyl-2-oxobutanoate + L-glutamate [RHEA:24813]
  L-leucine + 2-oxoglutarate = 4-methyl-2-oxopentanoate + L-glutamate [RHEA:18321]
